Organism: Flavihumibacter rivuli IMCC34838, genome GCF_018595685.2 (Bacteroidota); 10 of 11 orthologous groups of one pathway present.

- IlvA, Threonine deaminase (COG1171; EC 4.3.1.19): KJS94_RS07975 (WP_214447744.1, 415 aa)
- IlvB, Acetolactate synthase large subunit (COG0028; EC 2.2.1.6): KJS94_RS05660 (WP_214446341.1, 603 aa), KJS94_RS07960 (WP_214447747.1, 579 aa)
- IlvH, Acetolactate synthase small subunit (COG0440; EC 2.2.1.6): KJS94_RS07965 (WP_214447746.1, 196 aa)
- IlvC, Ketol-acid reductoisomerase (COG0059; EC 1.1.1.86): KJS94_RS07970 (WP_214447745.1, 359 aa)
- IlvD, Dihydroxyacid dehydratase (COG0129; EC 4.2.1.9): KJS94_RS06130 (WP_214446430.1, 571 aa), KJS94_RS07955 (WP_239804337.1, 561 aa)
- LeuA, Isopropylmalate synthase (COG0119; EC 2.3.3.13): KJS94_RS06275 (WP_214446458.1, 285 aa), KJS94_RS07940 (WP_214447750.1, 389 aa), KJS94_RS09610 (WP_214447441.1, 507 aa)
- LeuC, 3-isopropylmalate dehydratase large subunit (COG0065; EC 4.2.1.33): KJS94_RS09600 (WP_214447443.1, 467 aa)
- LeuD, 3-isopropylmalate dehydratase small subunit (COG0066; EC 4.2.1.33): KJS94_RS09605 (WP_214447442.1, 198 aa)
- IlvE, Branched-chain amino acid aminotransferase (COG0115; EC 2.6.1.42): KJS94_RS00900 (WP_214446877.1, 282 aa), KJS94_RS07595 (WP_214449486.1, 354 aa), KJS94_RS07950 (WP_214447748.1, 298 aa), KJS94_RS09165 (WP_214447525.1, 277 aa)
- AspB, Alanine aminotransferase (COG0436; EC 2.6.1.2): KJS94_RS01225 (WP_214446938.1, 398 aa), KJS94_RS02315 (WP_239804258.1, 392 aa), KJS94_RS07095 (WP_214446614.1, 396 aa), KJS94_RS13425 (WP_214447994.1, 381 aa), KJS94_RS14045 (WP_214448111.1, 418 aa)
Not found in this genome: TyrB (COG1448)

Pathway or system: Isoleucine, leucine, valine biosynthesis.
